Organism: Dioscorea dumetorum
Source: MapMan bin assignment (PLAZA 5.0)

Genes assigned to this bin (1):
- DDU613G0096

MapMan bin: Photosynthesis > photophosphorylation > photosystem II > assembly > assembly factor (LPA2)
Identifier: 1.1.1.3.2
Parent bin: Photosynthesis > photophosphorylation > photosystem II > assembly
